L-arginine degradation via ADI pathway in Jiangella mangrovi

Class: Amino-acid degradation. Proteins placed by automatic annotation (unreviewed entries).

Sub-pathway: carbamoyl phosphate from L-arginine
Step 1 of 2: arginine deiminase (EC 3.5.3.6). Genes: arcA (HD601_001959, A0A7W9GNZ0), arcA (HD601_003662, A0A7W9LMG8)
  L-arginine + H2O = L-citrulline + NH4(+) [RHEA:19597]
